Gpatch8
Organism: Mus musculus (translated from human by orthology)
Evidence: text mining, prediction, high-throughput screens or automatic expansion of pathway diagrams; not curated as such by hand
Identifier: A2A6A1
Protein name: G patch domain-containing protein 8

Text-mined or predicted regulation:
- Transcription factors without a cited paper, each regulates transcription of Gpatch8: Cebpa, Ctcf, E2f4, Egr1, Esr1, Ets1, Fos, Foxa1, Foxp1, Gata3, Hnf4a, Tfap2c [PAZAR, DoRothEA confidence D]; Nr2c2 [ARACNe-GTEx, ReMap, DoRothEA confidence C]